Protoporphyrin-IX biosynthesis in Candidatus Moranella endobia PCIT

Class: Porphyrin-containing compound metabolism. Proteins placed by automatic annotation (unreviewed entries).

Sub-pathway: coproporphyrinogen-III from 5-aminolevulinate
Step 2 of 4: hydroxymethylbilane synthase (EC 2.5.1.61). Genes: hemC (MEPCIT_027, F7XX68)
  4 porphobilinogen + H2O = hydroxymethylbilane + 4 NH4(+) [RHEA:13185]
Step 3 of 4: uroporphyrinogen-III synthase (EC 4.2.1.75). Genes: hemD (MEPCIT_026, F7XX67)
  hydroxymethylbilane = uroporphyrinogen III + H2O [RHEA:18965]
